L-serine biosynthesis in Blastochloris viridis

Class: Amino-acid biosynthesis. Proteins placed by automatic annotation (unreviewed entries).

Sub-pathway: L-serine from 3-phospho-D-glycerate
Step 1 of 3: phosphoglycerate dehydrogenase (EC 1.1.1.95); 2-oxoglutarate reductase (EC 1.1.1.399). Genes: serA (BVIRIDIS_24840, A0A0H5BAM3)
  (2R)-3-phosphoglycerate + NAD(+) = 3-phosphooxypyruvate + NADH + H(+) [RHEA:12641]
  (R)-2-hydroxyglutarate + NAD(+) = 2-oxoglutarate + NADH + H(+) [RHEA:49612]
Step 2 of 3: phosphoserine transaminase (EC 2.6.1.52). Genes: serC (BVIRIDIS_24850, A0A0H5BDS0)
  O-phospho-L-serine + 2-oxoglutarate = 3-phosphooxypyruvate + L-glutamate [RHEA:14329]
Step 3 of 3: phosphoserine phosphatase (EC 3.1.3.3). Genes: serB_1 (BVIRIDIS_24610, A0A0H5BAP1)
  O-phospho-L-serine + H2O = L-serine + phosphate [RHEA:21208]
  O-phospho-D-serine + H2O = D-serine + phosphate [RHEA:24873]
